Organism: Eragrostis curvula
Source: MapMan bin assignment (PLAZA 5.0)

Genes assigned to this bin (2):
- EJB05_00036
- EJB05_13963

MapMan bin: Secondary metabolism > terpenoids > carotenoid biosynthesis > apocarotenoids > class-CCD1 carotenoid cleavage dioxygenase
Identifier: 9.1.6.3.1
Parent bin: Secondary metabolism > terpenoids > carotenoid biosynthesis > apocarotenoids
